Organism: Pseudoalteromonas ruthenica. Proteins placed by automatic annotation (unreviewed entries).

Sub-pathway: D-ribose 5-phosphate from D-ribulose 5-phosphate (non-oxidative stage)
Step 1 of 1: ribose-5-phosphate isomerase (EC 5.3.1.6). Genes: rpiA (TW72_11390, A0A0F4PIC7)
  aldehydo-D-ribose 5-phosphate = D-ribulose 5-phosphate [RHEA:14657]

Sub-pathway: D-glyceraldehyde 3-phosphate and beta-D-fructose 6-phosphate from D-ribose 5-phosphate and D-xylulose 5-phosphate (non-oxidative stage)
Step 2 of 3: transaldolase (EC 2.2.1.2). Genes: tal (TW72_03135, A0A0F4PS33)
  D-sedoheptulose 7-phosphate + D-glyceraldehyde 3-phosphate = D-erythrose 4-phosphate + beta-D-fructose 6-phosphate [RHEA:17053]

Sub-pathway: D-ribulose 5-phosphate from D-glucose 6-phosphate (oxidative stage)
Step 1 of 3: glucose-6-phosphate dehydrogenase (NADP(+)) (EC 1.1.1.49); glucose-6-phosphate dehydrogenase [NAD(P)(+)] (EC 1.1.1.363). Genes: zwf (TW72_17690, A0A0F4PPJ5)
  D-glucose 6-phosphate + NADP(+) = 6-phospho-D-glucono-1,5-lactone + NADPH + H(+) [RHEA:15841]
Step 2 of 3: 6-phosphogluconolactonase (EC 3.1.1.31). Genes: pgl (TW72_17685, A0A0F4PKW4)
  6-phospho-D-glucono-1,5-lactone + H2O = 6-phospho-D-gluconate + H(+) [RHEA:12556]
Step 3 of 3: phosphogluconate dehydrogenase (NADP(+)-dependent, decarboxylating) (EC 1.1.1.44). Genes: TW72_09060 (A0A0F4PXD4)
  6-phospho-D-gluconate + NADP(+) = D-ribulose 5-phosphate + CO2 + NADPH [RHEA:10116]

Pathway: pentose phosphate pathway (carbohydrate degradation) in Pseudoalteromonas ruthenica.
